Organism: Quercus lobata
Source: MapMan bin assignment (PLAZA 5.0)

Nucleobase cation transporter (1):
- NCS1 (permease, cytosine/purines, uracil, thiamine, allantoin family protein)

MapMan bin: Solute transport > carrier-mediated transport > APC superfamily > NCS-1 family
Identifier: 24.2.3.2
Parent bin: Solute transport > carrier-mediated transport > APC superfamily
Child terms with annotated genes: Solute transport > carrier-mediated transport > APC superfamily > NCS-1 family > nucleobase cation transporter (PLUTO) (1)
